EMBL GEMs Sporosarcina koreensis S K12: Butanoate metabolism
Organism: Sporosarcina koreensis S K12
3 reactions and 3 genes.
The model file names no subsystems; reactions are grouped by the subsystem or pathway that their identifiers have in BiGG, VMH, KEGG or MetaCyc, so a group may be only a fragment of its pathway.

reaction | equation | compartment | EC | gene rule | PMID
BUTKr: Butyrate kinase | ATP + Butyrate (n-C4:0) → ADP + Butanoyl phosphate | cytosol | 2.7.2.7 | WP_040286569.1 | -
PBUTT: Phosphate butyryltransferase | Butanoyl-CoA + Phosphate ⇌ CoA + Butanoyl phosphate | cytosol | 2.3.1.19 | WP_040286571.1 | -
HCO3E: HCO3 equilibration reaction | CO2 + H2O ⇌ H+ + Bicarbonate | cytosol | 4.2.1.1 | WP_040285848.1 (can also be spontaneous) | -

Genes: WP_040286569.1, WP_040285848.1, WP_040286571.1